Organism: Fusarium ambrosium. Proteins placed by automatic annotation (unreviewed entries).

Sub-pathway: sirohydrochlorin from precorrin-2
Step 1 of 1: precorrin-2 dehydrogenase (EC 1.3.1.76). Genes: CDV31_009138 (A0A428TWK8)
  precorrin-2 + NAD(+) = sirohydrochlorin + NADH + 2 H(+) [RHEA:15613]

Pathway: siroheme biosynthesis (porphyrin-containing compound metabolism) in Fusarium ambrosium.
